Myo-inositol degradation into D-glucuronate in Anolis carolinensis

Class: Polyol metabolism. Proteins placed by automatic annotation (unreviewed entries).

Sub-pathway: D-glucuronate from myo-inositol
Step 1 of 1: inositol oxygenase (EC 1.13.99.1). Genes: ENSACAG00000044543.1 (A0A803T4L3)
  myo-inositol + O2 = D-glucuronate + H2O + H(+) [RHEA:23696]
